One subsystem of Gut microbiome atlas model msp_1463, a genome-scale metabolic model of unclassified Succinivibrionaceae (metagenomic species pangenome msp_1463): 21 reactions.
The model file names no subsystems; reactions are grouped by the subsystem or pathway that their identifiers have in BiGG, VMH, KEGG or MetaCyc, so a group may be only a fragment of its pathway.

1. 2,5-dioxopentanoate:NADP+ 5-oxidoreductase, EC 1.2.1.26
   H2O + NADP + 2,5-Dioxopentanoate => NADPH + 2-Oxoglutarate + 2 H+  (cytosol)

2. UTP:alpha-D-glucose-1-phosphate uridylyltransferase, EC 2.7.7.9
   UTP + Glucose-1-phosphate <=> PPi + UDP-glucose  (cytosol)

3. D-xylose:NADP+ 1-oxidoreductase, EC 1.1.1.179
   NADP + Xylose <=> NADPH + H+ + D-Xylonolactone  (cytosol)

4. D-Xylose ketol-isomerase, EC 5.3.1.5
   Xylose <=> D-Lyxulose  (cytosol)

5. ATP:D-xylulose 5-phosphotransferase, EC 2.7.1.17
   ATP + D-Lyxulose => ADP + D-Xylulose5-phosphate  (cytosol)

6. ATP:D-ribulose 5-phosphotransferase, EC 2.7.1.16, 2.7.1.47
   ATP + D-Ribulose => ADP + D-Ribulose5-phosphate  (cytosol)

7. D-Altronate hydro-lyase, EC 4.2.1.7
   D-Altronate => H2O + 2-keto-3-deoxygluconate  (cytosol)

8. L-Arabinose ketol-isomerase, EC 5.3.1.4
   L-Arabinose <=> L-Ribulose  (cytosol)

9. ATP:L-ribulose 5-phosphotransferase, EC 2.7.1.16
   ATP + L-Ribulose => ADP + L-ribulose-5-phosphate  (cytosol)

10. ATP:L-xylulose 5-phosphotransferase, EC 2.7.1.53
   ATP + L-Lyxulose => ADP + L-Xylulose 5-phosphate  (cytosol)

11. ATP:L-rhamnulose 1-phosphotransferase, EC 2.7.1.5
   ATP + L-Lyxulose <=> ADP + L-Xylulose 1-phosphate  (cytosol)

12. L-Xylulose 1-phosphate lactaldehyde-lyase, EC 4.1.2.19
   L-Xylulose 1-phosphate => Glycerone-phosphate + Glycolaldehyde  (cytosol)

13. D-Galacturonate ketol-isomerase, EC 5.3.1.12
   D-Galacturonate <=> D-Tagaturonate  (cytosol)

14. D-Altronate:NAD+ 3-oxidoreductase, EC 1.1.1.58
   NAD + D-Altronate <=> NADH + H+ + D-Tagaturonate  (cytosol)

15. D-Mannonate:NAD+ 5-oxidoreductase, EC 1.1.1.57
   NAD + D-Mannonate <=> NADH + H+ + D-Fructuronate  (cytosol)

16. D-Glucuronate ketol-isomerase, EC 5.3.1.12
   Glucuronate <=> D-Fructuronate  (cytosol)

17. 5-Dehydro-4-deoxy-D-glucuronate ketol-isomerase, EC 5.3.1.17
   5-Dehydro-4-deoxy-D-glucuronate <=> 2,5-Diketo-3-deoxy-D-gluconate  (cytosol)

18. 2-Dehydro-3-deoxy-D-gluconate:NAD+ 5-oxidoreductase, EC 1.1.1.125, 1.1.1.127
   NADH + H+ + 2,5-Diketo-3-deoxy-D-gluconate => NAD + 2-keto-3-deoxygluconate  (cytosol)

19. D-mannonate hydro-lyase, EC 4.2.1.8
   D-Mannonate => H2O + 2-keto-3-deoxygluconate  (cytosol)

20. ATP:3-dehydro-L-gulonate 6-phosphotransferase, EC 2.7.1.53
   ATP + 3-Dehydro-L-gulonate => ADP + 3-keto-L-gulonate-6-phosphate  (cytosol)

21. beta-D-Glucuronoside glucuronosohydrolase, EC 3.2.1.31
   H2O + Glucuronide => Alcohol + Glucuronate  (cytosol)

Subsystem: Pentose and glucuronate interconversions